AMP biosynthesis via salvage pathway in Massilia timonae CCUG 45783

Class: Purine metabolism. Proteins placed by automatic annotation (unreviewed entries).

Sub-pathway: AMP from ADP
Step 1 of 1: adenylate kinase (EC 2.7.4.3). Genes: adk (HMPREF9710_03855, K9DQD9)
  AMP + ATP = 2 ADP [RHEA:12973]
